Solute transport > carrier-mediated transport > OPT family
Oryza sativa Kitaake, MapMan bin assignment (PLAZA 5.0)

Identifier: 24.2.10
Parent bin: Solute transport > carrier-mediated transport
Child terms with annotated genes: Solute transport > carrier-mediated transport > OPT family > iron chelator transporter (YSL) (18); Solute transport > carrier-mediated transport > OPT family > oligopeptide transporter (OPT) (9)

Solute transport > carrier-mediated transport > OPT family > iron chelator transporter (YSL) (18):
- OsKitaake01g097800
- OsKitaake04g201000
- OsKitaake05g088200
- OsKitaake05g088300
- OsKitaake02g012500
- OsKitaake02g012400
- OsKitaake08g100000
- OsKitaake04g107300
- OsKitaake01g387200
- OsKitaake02g268500
- OsKitaake04g211900
- OsKitaake04g211800
- OsKitaake04g306900
- OsKitaake04g107400
- OsKitaake04g201300
- OsKitaake02g268600
- OsKitaake04g201200
- OsKitaake02g258700

Solute transport > carrier-mediated transport > OPT family > oligopeptide transporter (OPT) (9):
- OsKitaake01g251300
- OsKitaake02g295900
- OsKitaake03g340600
- OsKitaake04g245900
- OsKitaake06g015700
- OsKitaake06g015800
- OsKitaake06g017200
- OsKitaake08g111400
- OsKitaake08g195800
